Tyrosine metabolism - Mycolicibacterium phlei
KEGG pathway mphl00350
Organism: Mycolicibacterium phlei (Prokaryotes > Bacteria > Actinomycetota > Mycolicibacterium)
Derived from the reference map by orthology, which does not show that the pathway is active here.
Only part of this genome's gene assignments is listed here.
Class: Metabolism > Amino acid metabolism

Reactions
* L-Tyrosine <=> 3-(4-Hydroxyphenyl)pyruvate. L-Tyrosine + 2-Oxoglutarate <=> 3-(4-Hydroxyphenyl)pyruvate + L-Glutamate (R00734, EC 2.6.1.9). Catalysed by histidinol-phosphate aminotransferase: pat (MPHLCCUG_00242), cobD (MPHLCCUG_03374).
* Homogentisate => 4-Maleylacetoacetate. Homogentisate + Oxygen <=> 4-Maleylacetoacetate (R02519, EC 1.13.11.5). Catalysed by homogentisate 1,2-dioxygenase: hmgA (MPHLCCUG_01762).
* 3,4-Dihydroxyphenylacetate => Homovanillate. S-Adenosyl-L-methionine + 3,4-Dihydroxyphenylacetate <=> S-Adenosyl-L-homocysteine + Homovanillate (R03304, EC 2.1.1.6). Catalysed by catechol O-methyltransferase: MPHLCCUG_02280.
* Tyramine => 4-Hydroxyphenylacetaldehyde. Tyramine + H2O + Oxygen <=> 4-Hydroxyphenylacetaldehyde + Ammonia + Hydrogen peroxide (R02382, EC 1.4.3.21, 1.4.3.4). Catalysed by monoamine oxidase: puo (MPHLCCUG_01728); primary-amine oxidase: maoII (MPHLCCUG_02168).
* Succinate semialdehyde => Succinate. Succinate semialdehyde + NAD+ + H2O <=> Succinate + NADH + H+ (R00713, EC 1.2.1.16). Catalysed by succinate-semialdehyde dehydrogenase / glutarate-semialdehyde dehydrogenase: gabD1 (MPHLCCUG_00703), gabD_1 (MPHLCCUG_00929), davD (MPHLCCUG_05119).
* Succinate semialdehyde => Succinate. Succinate semialdehyde + NADP+ + H2O <=> Succinate + NADPH + H+ (R00714, EC 1.2.1.16, 1.2.1.79). Catalysed by succinate-semialdehyde dehydrogenase / glutarate-semialdehyde dehydrogenase: gabD1, gabD_1, davD.
* Dopamine => 3,4-Dihydroxyphenylacetaldehyde. Dopamine + H2O + Oxygen <=> 3,4-Dihydroxyphenylacetaldehyde + Ammonia + Hydrogen peroxide (R04300, EC 1.4.3.21, 1.4.3.4). Catalysed by monoamine oxidase: puo; primary-amine oxidase: maoII.
* Dopamine => 3-Methoxytyramine. S-Adenosyl-L-methionine + Dopamine <=> S-Adenosyl-L-homocysteine + 3-Methoxytyramine (R04301, EC 2.1.1.6). Catalysed by catechol O-methyltransferase: MPHLCCUG_02280.
* 3-Methoxytyramine => 3-Methoxy-4-hydroxyphenylacetaldehyde. 3-Methoxytyramine + H2O + Oxygen <=> 3-Methoxy-4-hydroxyphenylacetaldehyde + Hydrogen peroxide + Ammonia (R04890, EC 1.4.3.4). Catalysed by monoamine oxidase: puo.
* L-Noradrenaline => 3,4-Dihydroxymandelaldehyde. L-Noradrenaline + H2O + Oxygen <=> 3,4-Dihydroxymandelaldehyde + Ammonia + Hydrogen peroxide (R02532, EC 1.4.3.4). Catalysed by monoamine oxidase: puo.
* 3,4-Dihydroxymandelate <=> 3-Methoxy-4-hydroxymandelate. S-Adenosyl-L-methionine + 3,4-Dihydroxymandelate <=> S-Adenosyl-L-homocysteine + 3-Methoxy-4-hydroxymandelate (R04887, EC 2.1.1.6). Catalysed by catechol O-methyltransferase: MPHLCCUG_02280.
* L-Noradrenaline => L-Normetanephrine. S-Adenosyl-L-methionine + L-Noradrenaline <=> S-Adenosyl-L-homocysteine + L-Normetanephrine (R02534, EC 2.1.1.6). Catalysed by catechol O-methyltransferase: MPHLCCUG_02280.
* L-Normetanephrine => 3-Methoxy-4-hydroxyphenylglycolaldehyde. L-Normetanephrine + H2O + Oxygen <=> 3-Methoxy-4-hydroxyphenylglycolaldehyde + Ammonia + Hydrogen peroxide (R04893, EC 1.4.3.4). Catalysed by monoamine oxidase: puo.
* L-Adrenaline => 3,4-Dihydroxymandelaldehyde. L-Adrenaline + H2O + Oxygen <=> 3,4-Dihydroxymandelaldehyde + Methylamine + Hydrogen peroxide (R02919, EC 1.4.3.4). Catalysed by monoamine oxidase: puo.
* L-Adrenaline => L-Metanephrine. S-Adenosyl-L-methionine + L-Adrenaline <=> S-Adenosyl-L-homocysteine + L-Metanephrine (R02920, EC 2.1.1.6). Catalysed by catechol O-methyltransferase: MPHLCCUG_02280.
* L-Metanephrine => 3-Methoxy-4-hydroxyphenylglycolaldehyde. L-Metanephrine + H2O + Oxygen <=> 3-Methoxy-4-hydroxyphenylglycolaldehyde + Hydrogen peroxide + Methylamine (R04894, EC 1.4.3.4). Catalysed by monoamine oxidase: puo.
* 3,4-Dihydroxyphenylethyleneglycol <=> 3,4-Dihydroxymandelaldehyde. 3,4-Dihydroxyphenylethyleneglycol + NAD+ <=> 3,4-Dihydroxymandelaldehyde + NADH + H+ (R04880, EC 1.1.1.1). Catalysed by S-(hydroxymethyl)glutathione dehydrogenase / alcohol dehydrogenase: MPHLCCUG_00648; acetaldehyde dehydrogenase / alcohol dehydrogenase: adhE (MPHLCCUG_00294); alcohol dehydrogenase, propanol-preferring: adhT_1 (MPHLCCUG_02385), adh (MPHLCCUG_04232), MPHLCCUG_05060.
* 3,4-Dihydroxyphenylethyleneglycol => 3-Methoxy-4-hydroxyphenylethyleneglycol. S-Adenosyl-L-methionine + 3,4-Dihydroxyphenylethyleneglycol <=> S-Adenosyl-L-homocysteine + 3-Methoxy-4-hydroxyphenylethyleneglycol (R04881, EC 2.1.1.6). Catalysed by catechol O-methyltransferase: MPHLCCUG_02280.
